Lipid metabolism > lipid droplet-associated activities > associated factor (OBAP)
Sorghum bicolor, MapMan bin assignment (PLAZA 5.0)

Identifier: 5.9.7
Parent bin: Lipid metabolism > lipid droplet-associated activities

Genes assigned to this bin (3):
- LOC8068711 (oil body-associated protein 2A)
- LOC8069824 (oil body-associated protein 2B)
- LOC8073213 (oil body-associated protein 1A)
